Nostoc sp. PCC 7120

Carbohydrate-active enzymes of this genome, by CAZy family (locus or protein name [GenBank protein]).
Taxonomy ID: 103690
Lineage: cellular organisms; Bacteria; Cyanobacteria; Nostocales; Nostocaceae; Nostoc
Glycoside Hydrolases (GH) in 32 proteins; GlycosylTransferases (GT) in 129 proteins; Carbohydrate Esterases (CE) in 8 proteins; Carbohydrate-Binding Modules (CBM) in 5 proteins

GH3
  All1831 [BAB73530.1]
GH5
  Alr0290 [BAB77814.1]
GH10
  Alr4448 [BAB76147.1]
GH13
  All0167 [BAB77691.1]
  Alr0663 [BAB72621.1]
  Alr2190 [BAB73889.1]
  Alr4646 [BAB76345.1]
GH13+CBM20
  Alr0169 [BAB77693.1]
GH15
  Alr1586 [BAB77952.1]
GH23
  Alr1112 [BAB73069.1]
GH24
  Alr1167 [BAB73124.1]
GH31
  Alr4773 [BAB76472.1]
  Alr5331 [BAB77030.1]
GH37
  All0166 [BAB77690.1]
GH38
  All0848 [BAB72805.1]
GH57
  alr0627 [BAB72585.1]
  Alr1310 [BAB73267.1]
  alr2450 [BAB74149.1]
GH65
  All1058 [BAB73015.1]
  All4989 [BAB76688.1]
GH77
  Alr3871 [BAB75570.1]
GH100
  alkaline invertase (InvA; Alr1521) [CAD37132.1]
  neutral invertase (InvB; Alr0819) [CAC85155.1]
GH102
  alr0564 [BAB72522.1]
  Alr2933 [BAB74632.1]
GH104
  all7671 [BAB77314.1]
  Alr2752 [BAB74451.1]
GH116
  alr2816 [BAB74515.1]
GHnc
  alr0331 (Alr0331) [BAB72289.1]
GT1
  All2287 + All2286 [BAB73985.1]
  All5196 [BAB76895.1]
  Alr5197 [BAB76896.1]
  Alr5198 [BAB76897.1]
GT2
  All0042 [BAB77566.1]
  all0143 [BAB77667.1]
  All0914 [BAB72871.1]
  All0915 [BAB72872.1]
  All1737 [BAB73436.1]
  All1762 [BAB73461.1]
  All1766 [BAB73465.1]
  All1767 [BAB73466.1]
  All1768 [BAB73467.1]
  All1886 (possible fragment) [BAB73585.1]
  All2288 [BAB73987.1]
  All2289 [BAB73988.1]
  All2770 [BAB74469.1]
  All4126 [BAB75825.1]
  All4424 [BAB76123.1]
  All4431 [BAB76130.1]
  All4441 [BAB76140.1]
  All4793 [BAB76492.1]
  All4857 [BAB76556.1]
  All5102 [BAB76801.1]
  All5118 [BAB76817.1]
  Alr0074 [BAB77598.1]
  Alr0557 [BAB72515.1]
  Alr0776 [BAB72733.1]
  Alr2408 [BAB74107.1]
  Alr2828 [BAB74527.1]
  Alr2836 [BAB74535.1]
  Alr2837 [BAB74536.1]
  Alr2840 [BAB74539.1]
  Alr2866 [BAB74565.1]
  Alr3062 [BAB74761.1]
  Alr3063 [BAB74762.1]
  Alr3067 [BAB74766.1]
  Alr3068 [BAB74767.1]
  Alr3070 [BAB74769.1]
  Alr3071 [BAB74770.1]
  Alr3073 [BAB74772.1]
  Alr3176 [BAB74875.1]
  Alr3177 [BAB74876.1]
  Alr3380 [BAB75079.1]
  Alr3757 [BAB75456.1]
  Alr4487 [BAB76186.1]
  Alr4492 [BAB76191.1]
  Alr4493 [BAB76192.1]
  Alr5203 [BAB76902.1]
  Alr5240 [BAB76939.1]
  monoglucosyldiacylglycerol synthase (all4933;MGlcDG) [BAB76632.1]
GT2+GT41
  Alr0558 [BAB72516.1]
GT4
  All0160 [BAB77684.1]
  All0919 [BAB72876.1]
  All1059 (SusB) [CAC87814.1]
  All1345 [BAB73302.1]
  All2037 [BAB73736.1]
  All2291 [BAB73990.1]
  All2292 [BAB73991.1]
  All2507 [BAB74206.1]
  all2549 [BAB74248.1]
  All2720 [BAB74419.1]
  All4376 (SpsB) [BAB76075.1]
  All4426 [BAB76125.1]
  All4436 [BAB76135.1]
  All4437 (fragment) [BAB76136.1]
  All4440 (fragment) [BAB76139.1]
  All4830 [BAB76529.1]
  All5194 [BAB76893.1]
  All5195 [BAB76894.1]
  Alr0159 [BAB77683.1]
  Alr0582 [BAB72540.1]
  Alr0584 [BAB72542.1]
  Alr1000 [BAB72957.1]
  Alr1117 [BAB73074.1]
  Alr1668 [BAB78034.1]
  Alr2265 (SqdX) [BAB73964.1]
  Alr2832 [BAB74531.1]
  Alr2839 [BAB74538.1]
  Alr2864 [BAB74563.1]
  Alr2867 [BAB74566.1]
  Alr3057 [BAB74756.1]
  Alr3058 [BAB74757.1]
  Alr3064 [BAB74763.1]
  Alr3069 [BAB74768.1]
  Alr3370 [BAB75069.1]
  Alr3425 [BAB75124.1]
  alr3698 (HepB) [CAB57789.1]
  alr3699 [BAB75398.1]
  Alr4168 [BAB75867.1]
  alr4178 [BAB75877.1]
  Alr4488 [BAB76187.1]
  Alr4494 [BAB76193.1]
  Alr5201 [BAB76900.1]
  Alr5202 [BAB76901.1]
  Alr5223 [BAB76922.1]
  Alr5235 [BAB76934.1]
  Alr5237 [BAB76936.1]
  Alr5238 [BAB76937.1]
  Alr5239 [BAB76938.1]
  Alr5307 [BAB77006.1]
  hexacosane-1,3,25-triol 1-α-glucosyltransferase (HglT;all5341) [BAB77040.1]
  sucrose synthase (SusA;All4985) [AAS31679.1]
GT5
  Alr0031 [BAB77555.1]
  Alr1879 [BAB73578.1]
GT9
  Alr5168 [BAB76867.1]
GT14
  Alr4323 [BAB76022.1]
GT19
  Alr2274 (LpxB) [BAB73973.1]
  Alr4005 [BAB75704.1]
GT21
  All5342 [BAB77041.1]
  All5343 [BAB77042.1]
GT26
  All4422 [BAB76121.1]
  Alr1705 (RffM) [BAB78071.1]
GT28
  Alr0477 (fragment) [BAB72435.1]
GT35
  All1272 [BAB73229.1]
  All2806 [BAB74505.1]
GT39
  Alr3150 [BAB74849.1]
GT41
  All0562 [BAB72520.1]
GT51
  All2952 [BAB74651.1]
  All2981 [BAB74680.1]
  Alr4579 [BAB76278.1]
  Alr5101 (PbpB) [AAD51129.1]
  Alr5324 [BAB77023.1]
  Alr5326 [BAB77025.1]
GT83
  All2870 [BAB74569.1]
  alr2076 [BAB73775.1]
  alr4347 [BAB76046.1]
GTnc
  Alr0585 [BAB72543.1]
CE4
  All4345 [BAB76044.1]
  Alr1669 [BAB78035.1]
  Alr1793 [BAB73492.1]
  Alr4278 [BAB75977.1]
CE9
  All0988 [BAB72945.1]
CE10
  Alr0079 [BAB77603.1]
CE11
  Alr2270 [BAB73969.1]
CEnc
  All2808 (AroE) [BAB74507.1]
CBM12
  All3489 [BAB75188.1]
CBM48+GH13
  All0168 [BAB77692.1]
  all0713 (GlgB) [BAB72670.1]
  All0875 [BAB72832.1]